Menaquinone biosynthesis in Hirundo rustica rustica

Class: Quinol/quinone metabolism. Proteins placed by automatic annotation (unreviewed entries).

Member: 4-hydroxybenzoate polyprenyltransferase (EC 2.5.1.39). Genes: DUI87_31958 (A0A3M0ITI1)
  menadiol + (2E,6E,10E)-geranylgeranyl diphosphate = menaquinol-4 + diphosphate [RHEA:74083]
  all-trans-decaprenyl diphosphate + 4-hydroxybenzoate = 4-hydroxy-3-(all-trans-decaprenyl)benzoate + diphosphate [RHEA:44564]
